Organism: Allosaccharopolyspora coralli E2A, genome GCF_009664835.1 (Actinomycetota); 9 of 13 orthologous groups of one pathway present.

- PanB, Ketopantoate hydroxymethyltransferase (COG0413; EC 2.1.2.11): GIY23_RS07395 (WP_154075971.1, 284 aa)
  (6R)-5,10-methylene-5,6,7,8-tetrahydrofolate + 3-methyl-2-oxobutanoate + H2O = 2-dehydropantoate + (6S)-5,6,7,8-tetrahydrofolate
- PanE, Ketopantoate reductase (COG1893; EC 1.1.1.169): GIY23_RS08285 (WP_154076116.1, 295 aa)
  (R)-pantoate + NADP(+) = 2-dehydropantoate + NADPH + H(+)
- PanD, Aspartate 1-decarboxylase (COG0853; EC 4.1.1.11): GIY23_RS01655 (WP_154075037.1, 161 aa)
  L-aspartate + H(+) = beta-alanine + CO2
- GadA, Aspartate 1-decarboxylase (COG0076; EC 4.1.1.11): GIY23_RS11795 (WP_228717240.1, 486 aa), GIY23_RS15215 (WP_222850172.1, 460 aa)
  L-aspartate + H(+) = beta-alanine + CO2
- PanC, Pantothenate synthetase (pantoate--beta-alanine ligase, AMP-forming) (COG0414; EC 6.3.2.1): GIY23_RS01650 (WP_154078539.1, 307 aa)
  (R)-pantoate + beta-alanine + ATP = (R)-pantothenate + AMP + diphosphate + H(+)
- CoaA, Pantothenate kinase (COG1072; EC 2.7.1.33): GIY23_RS17390 (WP_228717355.1, 213 aa), GIY23_RS17410 (WP_154077639.1, 207 aa)
  (R)-pantothenate + ATP = (R)-4'-phosphopantothenate + ADP + H(+)
- CoaBC, Phosphopantothenoylcysteine synthetase (COG0452; EC 4.1.1.36;EC 6.3.2.5): GIY23_RS09300 (WP_228717630.1, 422 aa)
  N-[(R)-4-phosphopantothenoyl]-L-cysteine + H(+) = (R)-4'-phosphopantetheine + CO2; (R)-4'-phosphopantothenate + L-cysteine + CTP = N-[(R)-4-phosphopantothenoyl]-L-cysteine + CMP + diphosphate + H(+)
- CoaD, Phosphopantetheine adenylyltransferase (COG0669; EC 2.7.7.3): GIY23_RS17465 (WP_154077648.1, 160 aa)
  (R)-4'-phosphopantetheine + ATP + H(+) = 3'-dephospho-CoA + diphosphate
- CoaE, Dephospho-CoA kinase (COG0237; EC 2.7.1.24): GIY23_RS15020 (WP_154077232.1, 301 aa)
  3'-dephospho-CoA + ATP = ADP + CoA + H(+)
Not found in this genome: aPPS (COG1701), PanK (COG5146), PoK (COG1829), CAB4 (COG1019)

Pathway or system: Pantothenate/CoA biosynthesis.
